Vibrio mytili NH-13
===================

Carbohydrate-active enzymes of this genome, by CAZy family (locus or protein name [GenBank protein]).
Taxonomy ID: 50718
Lineage: cellular organisms; Bacteria; Pseudomonadati; Pseudomonadota; Gammaproteobacteria; Vibrionales; Vibrionaceae; Vibrio; Vibrio harveyi group
Glycoside Hydrolases (GH) in 50 proteins; GlycosylTransferases (GT) in 24 proteins; Carbohydrate Esterases (CE) in 3 proteins; Auxiliary Activitys (AA) in 1 proteins; Carbohydrate-Binding Modules (CBM) in 16 proteins

GH1
  ONE56_14780 [XRF81304.1]
  ONE56_18100 [XRF81710.1]
  ONE56_16310 [XRF81583.1]
GH2
  ONE56_15290 [XRF81400.1]
GH3
  ONE56_14050 [XRF81169.1]
  ONE56_15365 [XRF81412.1]
  ONE56_02405 (NagZ) [XRF79644.1]
  ONE56_15395 [XRF81418.1]
GH4
  ONE56_14005 [XRF81729.1]
GH5
  ONE56_18035 [XRF80778.1]
GH9
  ONE56_10460 [XRF78664.1]
GH10
  ONE56_15435 [XRF81426.1]
GH13
  ONE56_03215 (TreC) [XRF79792.1]
  ONE56_00035 [XRF79204.1]
  ONE56_14445 [XRF81240.1]
  ONE56_19285 [XRF81013.1]
  ONE56_18400 [XRF80848.1]
  ONE56_19395 (fragment) [XRF81033.1]
GH16
  ONE56_18065 [XRF80784.1]
  ONE56_18045 [XRF80780.1]
GH18+CBM5
  ONE56_19690 [XRF81078.1]
GH19+CBM5
  ONE56_02825 [XRF80478.1]
GH20
  ONE56_03525 [XRF79830.1]
  ONE56_10470 [XRF78666.1]
GH23
  ONE56_02430 [XRF79649.1]
  ONE56_02455 [XRF79653.1]
  ONE56_11205 (MltC) [XRF78797.1]
  ONE56_03005 (MltF) [XRF79751.1]
GH23+CBM50+CBM50+CBM50
  ONE56_09595 [XRF78498.1]
GH32
  ONE56_07700 [XRF78147.1]
  ONE56_19370 [XRF81028.1]
GH42
  ONE56_06075 [XRF80310.1]
GH43
  ONE56_15385 [XRF81416.1]
GH53
  ONE56_06040 [XRF80304.1]
  ONE56_06070 [XRF80309.1]
GH68
  ONE56_19375 [XRF81029.1]
GH73
  ONE56_03640 (FlgJ) [XRF79852.1]
GH77
  ONE56_19240 (MalQ) [XRF81004.1]
GH94
  ONE56_10475 [XRF78667.1]
  ONE56_18090 [XRF80789.1]
GH102
  ONE56_09955 (MltA) [XRF78568.1]
GH103
  ONE56_04035 [XRF79929.1]
GH116
  ONE56_18080 [XRF80787.1]
GHnc
  ONE56_10710 [XRF78713.1]
GT1
  ONE56_01545 [XRF79483.1]
GT2
  ONE56_04150 [XRF79950.1]
  ONE56_00885 [XRF79357.1]
GT4
  ONE56_18610 [XRF80888.1]
  ONE56_18625 [XRF80890.1]
  ONE56_01000 [XRF79378.1]
  ONE56_00845 [XRF79351.1]
  ONE56_00990 [XRF79376.1]
  ONE56_00830 [XRF79349.1]
  ONE56_00965 [XRF79372.1]
GT5
  ONE56_08665 (GlgA) [XRF78326.1]
GT9
  ONE56_00840 [XRF79350.1]
  ONE56_00835 [XRF80460.1]
  ONE56_00895 (WaaF) [XRF79359.1]
GT19
  ONE56_09640 (LpxB) [XRF78507.1]
GT28
  ONE56_02020 (MurG) [XRF80469.1]
GT30
  ONE56_00890 (WaaA) [XRF79358.1]
GT35
  ONE56_19245 [XRF81005.1]
GT51
  ONE56_19230 (MtgA) [XRF81002.1]
  ONE56_12015 [XRF78923.1]
  ONE56_10525 (MrcB) [XRF78677.1]
  ONE56_04095 [XRF79939.1]
GT119
  ONE56_03255 (RodA) [XRF79799.1]
  ONE56_02015 (FtsW) [XRF79573.1]
CE4
  ONE56_07330 (PuuE) [XRF78082.1]
CE9
  ONE56_03825 (NagA) [XRF79888.1]
CE11
  ONE56_02045 (LpxC) [XRF79578.1]
AA10+CBM5
  ONE56_19590 [XRF81059.1]
CBM4+GH9
  ONE56_18050 [XRF80781.1]
  ONE56_18070 [XRF80785.1]
CBM5+GH18+CBM5
  ONE56_17145 [XRF80616.1]
CBM41+CBM48+GH13
  ONE56_19280 (PulA) [XRF81012.1]
CBM48+GH13
  ONE56_19305 (GlgX) [XRF81017.1]
  ONE56_19235 (GlgB) [XRF81003.1]
CBM50
  ONE56_13445 [XRF79153.1]
  ONE56_10865 [XRF80536.1]
CBM50+CBM50+CBM50
  ONE56_12305 [XRF78980.1]
CBM51
  ONE56_17320 [XRF80648.1]
CBM69
  ONE56_19290 [XRF81014.1]